One subsystem of AGORA2 Parvibacter caecicola NM48 B13, a genome-scale metabolic model of Parvibacter caecicola NM48 B13, version 2.01: 14 reactions and 5 genes.
Reactions are grouped by the subsystem they have in other AGORA2 strains.

reaction | equation | compartment | EC | gene rule | PMID
isochorismate synthase | chorismate <-> Isochorismate | cytoplasm | 5.4.99.6 | Parvibacter_caecicola_NM48_B13__.RAST.CDS.1655 or Parvibacter_caecicola_NM48_B13__.RAST.CDS.1655 | -
2-succinyl-5-enolpyruvyl-6-hydroxy-3-cyclohexene-1-carboxylic-acid synthase | 2-Oxoglutarate + H+ + Isochorismate -> 2-Succinyl-5-enolpyruvyl-6-hydroxy-3-cyclohexene-1-carboxylate + CO2 | cytoplasm | 2.2.1.9 | Parvibacter_caecicola_NM48_B13__.RAST.CDS.1654 | -
2-succinyl-6-hydroxy-2,4-cyclohexadiene-1-carboxylate synthase | 2-Succinyl-5-enolpyruvyl-6-hydroxy-3-cyclohexene-1-carboxylate -> 2-Succinyl-6-hydroxy-2,4-cyclohexadiene-1-carboxylate + Pyruvate | cytoplasm | 4.2.99.20 | Parvibacter_caecicola_NM48_B13__.RAST.CDS.1653 | -
O-succinylbenzoate-CoA synthase | 2-Succinyl-6-hydroxy-2,4-cyclohexadiene-1-carboxylate -> H2O + o-Succinylbenzoate | cytoplasm | 4.2.1.- | Parvibacter_caecicola_NM48_B13__.RAST.CDS.1660 | -
o-succinylbenzoate-CoA ligase | ATP + CoA + o-Succinylbenzoate -> AMP + Diphosphate + O-Succinylbenzoyl-CoA | cytoplasm | 6.2.1.26 | Parvibacter_caecicola_NM48_B13__.RAST.CDS.1660 | -
1,4-dihydroxy-2-naphthoyl-CoA synthase | H+ + O-Succinylbenzoyl-CoA -> 1,4-Dihydroxy-2-naphthoyl-CoA + H2O | cytoplasm | - | Parvibacter_caecicola_NM48_B13__.RAST.CDS.1659 | -
naphthoate synthase | O-Succinylbenzoyl-CoA -> CoA + 1,4-Dihydroxy-2-naphthoate | cytoplasm | 4.1.3.36 | Parvibacter_caecicola_NM48_B13__.RAST.CDS.1659 | -
1,4-dihydroxy-2-naphthoate octaprenyltransferase | 1,4-Dihydroxy-2-naphthoate + H+ + all-trans-Octaprenyl diphosphate -> 2-Demethylmenaquinol 8 + CO2 + Diphosphate | cytoplasm | 2.5.1.74 | - | -
S-adenosylmethione:2-demthylmenaquinole methyltransferase (menaquinone 8) | 2-Demethylmenaquinol 8 + S-Adenosyl-L-methionine -> S-Adenosyl-L-homocysteine + H+ + Menaquinol 8 | cytoplasm | 2.1.1.163 | - | -
2-octaprenyl-6-methoxyphenol hydroxylase (anaerobic) | 2-Octaprenyl-6-methoxyphenol + 2 ATP + 3 H2O + NAD+ -> 2-Octaprenyl-6-methoxy-1,4-benzoquinol + 2 ADP + 3 H+ + NADH + 2 phosphate | cytoplasm | 1.14.13.- | - | -
2-Octaprenyl-6-methoxy-benzoquinol methylase | 2-Octaprenyl-6-methoxy-1,4-benzoquinol + S-Adenosyl-L-methionine -> 2-Octaprenyl-3-methyl-6-methoxy- 1,4-benzoquinol + S-Adenosyl-L-homocysteine + H+ | cytoplasm | 2.1.1.201 | - | -
2-Octaprenyl-3-methyl-6-methoxy-1,4-benzoquinol hydroxylase (anaerobic) | 2-Octaprenyl-3-methyl-6-methoxy- 1,4-benzoquinol + 2 ATP + 3 H2O + NAD+ -> 2-Octaprenyl-3-methyl-5-hydroxy-6-methoxy-1,4-benzoquinol + 2 ADP + 3 H+ + NADH + 2 phosphate | cytoplasm | 1.14.13.- | - | -
3-Dimethylubiquinonol 3-methyltransferase | 2-Octaprenyl-3-methyl-5-hydroxy-6-methoxy-1,4-benzoquinol + S-Adenosyl-L-methionine -> S-Adenosyl-L-homocysteine + H+ + Ubiquinol-8 | cytoplasm | 2.1.1.64 | - | -
2-Octaprenylphenol hydroxylase (anaerobic) | 2-Octaprenylphenol + 2 ATP + 3 H2O + NAD+ -> 2-Octaprenyl-6-hydroxyphenol + 2 ADP + 3 H+ + NADH + 2 phosphate | cytoplasm | - | - | -

Subsystem: Ubiquinone and other terpenoid-quinone biosynthesis